Tetrahydrofolate biosynthesis in Bacillus licheniformis DSM 13 = ATCC 14580

Class: Cofactor biosynthesis. Proteins placed by automatic annotation (unreviewed entries).

Sub-pathway: 2-amino-4-hydroxy-6-hydroxymethyl-7,8-dihydropteridine diphosphate from 7,8-dihydroneopterin triphosphate
Step 3 of 4: dihydroneopterin aldolase (EC 4.1.2.25). Genes: folB (BL00862, Q65PE3)
  7,8-dihydroneopterin = 6-hydroxymethyl-7,8-dihydropterin + glycolaldehyde [RHEA:10540]
Step 4 of 4: 2-amino-4-hydroxy-6-hydroxymethyldihydropteridine diphosphokinase (EC 2.7.6.3). Genes: folK (BL05004, Q65PE2)
  6-hydroxymethyl-7,8-dihydropterin + ATP = (7,8-dihydropterin-6-yl)methyl diphosphate + AMP + H(+) [RHEA:11412]

Sub-pathway: 7,8-dihydrofolate from 2-amino-4-hydroxy-6-hydroxymethyl-7,8-dihydropteridine diphosphate and 4-aminobenzoate
Step 1 of 2: dihydropteroate synthase (EC 2.5.1.15). Genes: sul (BL00861, Q65PE4)
  (7,8-dihydropterin-6-yl)methyl diphosphate + 4-aminobenzoate = 7,8-dihydropteroate + diphosphate [RHEA:19949]

Sub-pathway: 5,6,7,8-tetrahydrofolate from 7,8-dihydrofolate
Step 1 of 1: dihydrofolate reductase (EC 1.5.1.3). Genes: dfrA (BL03300, Q65IB5)
  (6S)-5,6,7,8-tetrahydrofolate + NADP(+) = 7,8-dihydrofolate + NADPH + H(+) [RHEA:15009]
